Organism: Sodaliphilus pleomorphus. Proteins placed by automatic annotation (unreviewed entries).

Sub-pathway: phosphatidylethanolamine from CDP-diacylglycerol
Step 2 of 2: phosphatidylserine decarboxylase (EC 4.1.1.65). Genes: psd (FYJ29_12085, A0A6L5XGA2)
  a 1,2-diacyl-sn-glycero-3-phospho-L-serine + H(+) = a 1,2-diacyl-sn-glycero-3-phosphoethanolamine + CO2 [RHEA:20828]

Pathway: phosphatidylethanolamine biosynthesis (phospholipid metabolism) in Sodaliphilus pleomorphus.
